Carbohydrate-active enzymes of one genome, by CAZy family (locus or protein name [GenBank protein]).
Glycoside Hydrolases (GH) in 18 proteins; GlycosylTransferases (GT) in 20 proteins; Carbohydrate Esterases (CE) in 2 proteins; Auxiliary Activitys (AA) in 1 proteins; Carbohydrate-Binding Modules (CBM) in 6 proteins

GH3
  HHA26_02745 [QYN69113.1]
  HHA26_06310 [QYN69674.1]
GH18
  HHA26_08020 (fragment) [QYN69937.1]
  HHA26_08805 [QYN70062.1]
GH18+CBM5+CBM5
  HHA26_07460 [QYN69846.1]
GH20
  HHA26_04340 (fragment) [QYN69366.1]
GH23
  HHA26_02355 [QYN69048.1]
GH32
  HHA26_00255 [QYN68713.1]
GH33
  HHA26_02350 [QYN69047.1]
GH73
  HHA26_03525 [QYN69241.1]
GH77
  HHA26_02465 (MalQ) [QYN69067.1]
GH102
  HHA26_05880 [QYN69605.1]
GHnc
  HHA26_04905 [QYN69458.1]
  HHA26_05180 [QYN69498.1]
GT2
  HHA26_07905 [QYN69919.1]
  HHA26_03045 [QYN69161.1]
  HHA26_08305 [QYN69981.1]
  HHA26_03150 [QYN69176.1]
  HHA26_07015 [QYN69776.1]
  HHA26_07020 [QYN69777.1]
GT4
  HHA26_03020 [QYN69156.1]
  HHA26_03000 [QYN69152.1]
  HHA26_03580 [QYN69252.1]
  HHA26_07010 [QYN69775.1]
  HHA26_00110 (fragment) [QYN68691.1]
  HHA26_07045 [QYN69782.1]
GT5
  HHA26_02455 (GlgA) [QYN69065.1]
GT8
  HHA26_03570 (fragment) [QYN69250.1]
GT19
  HHA26_02730 (LpxB) [QYN69110.1]
GT28
  HHA26_06925 (MurG) [QYN69764.1]
GT30
  HHA26_02770 (WaaA) [QYN69117.1]
GT35
  HHA26_02460 [QYN69066.1]
GT119
  HHA26_07915 (FtsW) [QYN69921.1]
GT121
  HHA26_03565 [QYN69249.1]
CE9
  HHA26_03940 (NagA) [QYN69304.1]
CE11
  HHA26_09325 [QYN70145.1]
AA10+CBM5
  HHA26_06910 (fragment) [QYN69761.1]
CBM5+CBM5+GH18
  HHA26_08015 [QYN69936.1]
CBM48+GH13
  HHA26_02435 (PulA) [QYN69061.1]
  HHA26_02440 (GlgB) [QYN69062.1]
CBM73+GH18
  HHA26_00435 [QYN68743.1]

Together, these records describe Francisella tularensis subsp. holarctica 08T0013.